Organism: Leifsonia naganoensis. Proteins placed by automatic annotation (unreviewed entries).

Sub-pathway: 2-hydroxy-3-oxobutyl phosphate from D-ribulose 5-phosphate
Step 1 of 1: 3,4-dihydroxy-2-butanone-4-phosphate synthase (EC 4.1.99.12); GTP cyclohydrolase II (EC 3.5.4.25). Genes: ribA (HNR14_000681, A0A853DRT1)
  D-ribulose 5-phosphate = (2S)-2-hydroxy-3-oxobutyl phosphate + formate + H(+) [RHEA:18457]
  GTP + 4 H2O = 2,5-diamino-6-hydroxy-4-(5-phosphoribosylamino)-pyrimidine + formate + 2 phosphate + 3 H(+) [RHEA:23704]

Sub-pathway: 5-amino-6-(D-ribitylamino)uracil from GTP
Step 2 of 4: diaminohydroxyphosphoribosylaminopyrimidine deaminase (EC 3.5.4.26); 5-amino-6-(5-phosphoribosylamino)uracil reductase (EC 1.1.1.193). Genes: HNR14_000679 (A0A853DKA0)
  2,5-diamino-6-hydroxy-4-(5-phosphoribosylamino)-pyrimidine + H2O + H(+) = 5-amino-6-(5-phospho-D-ribosylamino)uracil + NH4(+) [RHEA:21868]
  5-amino-6-(5-phospho-D-ribitylamino)uracil + NADP(+) = 5-amino-6-(5-phospho-D-ribosylamino)uracil + NADPH + H(+) [RHEA:17845]

Sub-pathway: riboflavin from 2-hydroxy-3-oxobutyl phosphate and 5-amino-6-(D-ribitylamino)uracil
Step 1 of 2: 6,7-dimethyl-8-ribityllumazine synthase (EC 2.5.1.78). Genes: ribH (HNR14_000682, A0A853DR19)
  (2S)-2-hydroxy-3-oxobutyl phosphate + 5-amino-6-(D-ribitylamino)uracil = 6,7-dimethyl-8-(1-D-ribityl)lumazine + phosphate + 2 H2O + H(+) [RHEA:26152]

Pathway: riboflavin biosynthesis (cofactor biosynthesis) in Leifsonia naganoensis.
